Citric acid cycle in Bacillus cereus Rock1 3
Subsystem of AGORA2 Bacillus cereus Rock1 3, a genome-scale metabolic model of Bacillus cereus Rock1 3, version 2.01. It holds 25 reactions and 32 genes.

1. aconitase (half-reaction A, Citrate hydro-lyase), EC 4.2.1.3
   Citrate <-> cis-Aconitate + H2O  (cytosol)
   Genes: (WP_000238588.1 or BCERE0017_RS16740) and BCERE0017_RS16740

2. aconitase (half-reaction B, Isocitrate hydro-lyase), EC 4.2.1.3
   cis-Aconitate + H2O <-> Isocitrate  (cytosol)
   Genes: BCERE0017_RS16740 and (WP_000238588.1 or BCERE0017_RS16740)

3. isocitrate dehydrogenase NAD irreversible
   Isocitrate + NAD+ -> 2-Oxoglutarate + CO2 + NADH  (cytosol)

4. 2-oxoglutarate synthase (rev), EC 1.2.7.3
   CO2 + Reduced ferredoxin + Succinyl-CoA <-> 2-Oxoglutarate + CoA + Oxidized ferredoxin + H+  (cytosol)
   Genes: 526981.3.4102_15.peg or 526981.3.4103_14.peg

5. 2-oxoglutarate dehydrogenase, EC 1.2.4.2
   2-Oxoglutarate + H+ + Thiamine diphosphate -> 3-Carboxy-1-hydroxypropyl-ThPP + CO2  (cytosol)
   Genes: 526981.3.1462_12.peg or 526981.3.1463_11.peg

6. 3-Carboxy-1-hydroxypropyl-ThPP:lipoamide, EC 1.2.4.2
   3-Carboxy-1-hydroxypropyl-ThPP + lipoamide <-> S-Succinyldihydrolipoamide + Thiamine diphosphate  (cytosol)
   Genes: 526981.3.1462_12.peg or 526981.3.1463_11.peg

7. Isocitrate Dehydrogenase (NADP), EC 1.1.1.42
   Isocitrate + NADP+ -> 2-Oxoglutarate + CO2 + NADPH  (cytosol)
   Genes: 526981.3.4998_7.peg or 526981.3.697_7.peg

8. Isocitrate lyase, EC 4.1.3.1
   Isocitrate -> glyoxylate + Succinate  (cytosol)
   Genes: 526981.3.1327_41.peg

9. succinate dehydrogenase
   FAD + Succinate -> FADH2 + Fumarate  (cytosol)
   Genes: BCERE0017_RS21250 and (sdhA or BCERE0017_RS21245) and (BCERE0017_RS21240 or I0K03_RS21445)

10. fumarate reductase, EC 1.3.99.1
   Fumarate + Ubiquinol-8 -> Ubiquinone-8 + Succinate  (cytosol)

11. succinate dehydrogenase (irreversible), EC 1.3.5.2
   Ubiquinone-8 + Succinate -> Fumarate + Ubiquinol-8  (cytosol)
   Genes: 526981.3.4847_32.peg or 526981.3.4848_27.peg or 526981.3.4849_28.peg

12. Fumarase, EC 4.2.1.2
   Fumarate + H2O <-> L-malate  (cytosol)
   Genes: 526981.3.1919_36.peg or 526981.3.272_34.peg

13. (S)-Malate:FAD oxidoreductase, irreversible
   FAD + L-malate -> FADH2 + Oxaloacetate  (cytosol)
   Genes: BCERE0017_RS13835 or WP_000069153.1

14. Malate Dehydrogenase, EC 1.1.1.299, 1.1.1.37
   L-malate + NAD+ <-> H+ + NADH + Oxaloacetate  (cytosol)
   Genes: 526981.3.4999_38.peg

15. ITP oxaloacetate carboxy lyase adding ITP phosphoenolpyruvate forming, irreversible
   ITP(3-) + Oxaloacetate -> CO2 + IDP(3-) + Phosphoenolpyruvate  (cytosol)
   Genes: coaBC or BCERE0017_RS18080

16. Oxaloacetate synthase, reversible, EC 2.3.3.1, 2.3.3.3, 4.1.3.7
   Citrate + CoA + H+ <-> Acetyl-CoA + H2O + Oxaloacetate  (cytosol)
   Genes: 526981.3.4997.peg or 526981.3.5942.peg

17. phosphoenolpyruvate carboxykinase, EC 4.1.1.49
   ATP + Oxaloacetate -> ADP + CO2 + Phosphoenolpyruvate  (cytosol)
   Genes: BCERE0017_RS22530

18. Malate dehydrogenase (ubiquinone 8 as acceptor), EC 1.1.5.4
   L-malate + Ubiquinone-8 -> Oxaloacetate + Ubiquinol-8  (cytosol)
   Genes: 526981.3.3301_40.peg

19. Malate dehydrogenase (menaquinone 8 as acceptor), EC 1.1.5.4
   L-malate + Menaquinone 8 -> Menaquinol 8 + Oxaloacetate  (cytosol)
   Genes: 526981.3.3301_40.peg

20. malic enzyme (NAD), EC 1.1.1.38
   L-malate + NAD+ -> CO2 + NADH + Pyruvate  (cytosol)
   Genes: BCERE0017_RS08270 or WP_002093791.1

21. succinate dehydrogenase (irreversible) (menaquinone8)
   Menaquinone 8 + Succinate -> Fumarate + Menaquinol 8  (cytosol)
   Genes: 526981.3.4847_32.peg or 526981.3.4848_27.peg or 526981.3.4849_28.peg

22. succinyl-CoA synthetase (ADP-forming), EC 6.2.1.5
   ATP + CoA + Succinate <-> ADP + phosphate + Succinyl-CoA  (cytosol)
   Genes: 526981.3.4166_20.peg or 526981.3.4167_21.peg

23. succinyl-CoA:enzyme N6-(dihydrolipoyl)lysine S-succinyltransferase, irreversible
   dihydrolipoamide + Succinyl-CoA -> S-Succinyldihydrolipoamide + CoA  (cytosol)
   Genes: 526981.3.1462_12.peg or 526981.3.1463_11.peg

24. Citrate Lyase, EC 4.1.3.6
   Citrate -> Acetate + Oxaloacetate  (cytosol)

25. succinate dehyrdogenase, EC 1.3.99.1
   FADH2 + Ubiquinone-8 <-> FAD + Ubiquinol-8  (cytosol)
   Genes: (BCERE0017_RS21250 and (sdhA or BCERE0017_RS21245)) or (BCERE0017_RS21240 or I0K03_RS21445)